Propanoate metabolism - Shewanella oneidensis
KEGG pathway son00640
Organism: Shewanella oneidensis (Prokaryotes > Bacteria > other Gammaproteobacteria > Shewanella)
Genes are placed on KEGG's reference pathway by orthology. The organism may not use every step.
Class: Metabolism > Carbohydrate metabolism

## Methylcitrate cycle (module M00982, complete in this genome)
1) Oxaloacetate + Propanoyl-CoA <=> 2-Methylcitrate. 2-Methylcitrate + CoA <=> Propanoyl-CoA + Oxaloacetate + H2O (R00931, EC 2.3.3.5). Catalysed by 2-methylcitrate synthase: prpC (SO_0344).
2) 2-Methylcitrate => 2-Methyl-trans-aconitate. 2-Methylcitrate <=> 2-Methyl-trans-aconitate + H2O (R11263, EC 4.2.1.117). Catalysed by 2-methylcitrate dehydratase (2-methyl-trans-aconitate forming): acnD (SO_0343).
3) 2-Methyl-trans-aconitate <=> (Z)-But-2-ene-1,2,3-tricarboxylate (R11264, EC 5.3.3.-). Catalysed by 2-methylaconitate isomerase: prpF (SO_0342).
4) (Z)-But-2-ene-1,2,3-tricarboxylate <=> (2S,3R)-3-Hydroxybutane-1,2,3-tricarboxylate. (2S,3R)-3-Hydroxybutane-1,2,3-tricarboxylate <=> (Z)-But-2-ene-1,2,3-tricarboxylate + H2O (R04425, EC 4.2.1.99). Catalysed by aconitate hydratase 2 / 2-methylisocitrate dehydratase: acnB (SO_0432).
5) (2S,3R)-3-Hydroxybutane-1,2,3-tricarboxylate <=> Succinate. (2S,3R)-3-Hydroxybutane-1,2,3-tricarboxylate <=> Pyruvate + Succinate (R00409, EC 4.1.3.30). Catalysed by isocitrate/methylisocitrate lyase: aceA (SO_1484); methylisocitrate lyase: prpB (SO_0345).
6) Succinate => Fumarate. Quinone + Succinate <=> Hydroquinone + Fumarate (R02164, EC 1.3.5.1). Catalysed by succinate dehydrogenase flavoprotein subunit: sdhA (SO_1928); succinate dehydrogenase iron-sulfur subunit: sdhB (SO_1929); succinate dehydrogenase cytochrome b subunit: sdhC (SO_1927); succinate dehydrogenase membrane anchor subunit: sdhD (SO_4778).
7) Fumarate => (S)-Malate. (S)-Malate <=> Fumarate + H2O (R01082, EC 4.2.1.2). Catalysed by fumarate hydratase, class I: fumB (SO_2222).
8) (S)-Malate => Oxaloacetate. (S)-Malate + NAD+ <=> Oxaloacetate + NADH + H+ (R00342, EC 1.1.1.37). Catalysed by malate dehydrogenase: mdh (SO_0770).

## Further reactions
  Propenoyl-CoA <=> 3-Hydroxypropionyl-CoA. 3-Hydroxypropionyl-CoA <=> Propenoyl-CoA + H2O (R03045, EC 4.2.1.17). Catalysed by 3-hydroxyacyl-CoA dehydrogenase / enoyl-CoA hydratase / 3-hydroxybutyryl-CoA epimerase: fadJ (SO_3088); 3-hydroxyacyl-CoA dehydrogenase / enoyl-CoA hydratase / 3-hydroxybutyryl-CoA epimerase / enoyl-CoA isomerase: fadB (SO_0021).
  3-Oxopropanoate => Acetyl-CoA. 3-Oxopropanoate + CoA + NAD+ <=> Acetyl-CoA + CO2 + NADH + H+ (R00705, EC 1.2.1.18, 1.2.1.27). Catalysed by malonate-semialdehyde dehydrogenase (acetylating) / methylmalonate-semialdehyde dehydrogenase: ivdB (SO_1678).
  3-Oxopropanoate => Acetyl-CoA. 3-Oxopropanoate + CoA + NADP+ <=> Acetyl-CoA + CO2 + NADPH + H+ (R00706, EC 1.2.1.18). Catalysed by malonate-semialdehyde dehydrogenase (acetylating) / methylmalonate-semialdehyde dehydrogenase: ivdB.
  Propanoyl-CoA <=> Propionyladenylate. Propionyladenylate + CoA <=> AMP + Propanoyl-CoA (R00926, EC 6.2.1.1, 6.2.1.17). Catalysed by acetyl-CoA synthetase: acs (SO_2743); propionyl-CoA synthetase: prpE (SO_1900).
  Propionyladenylate <=> Propanoate. ATP + Propanoate <=> Diphosphate + Propionyladenylate (R01354, EC 6.2.1.1, 6.2.1.17). Catalysed by acetyl-CoA synthetase: acs; propionyl-CoA synthetase: prpE.
  Propanoyl phosphate <=> Propanoyl-CoA. Propanoyl-CoA + Orthophosphate <=> Propanoyl phosphate + CoA (R00921, EC 2.3.1.8). Catalysed by phosphate acetyltransferase: pta (SO_2916).
  2-Oxobutanoate <=> Propanoyl-CoA. 2-Oxobutanoate + CoA <=> Propanoyl-CoA + Formate (R06987, EC 2.3.1.54). Catalysed by formate C-acetyltransferase: pflB (SO_2912).
  Thiamin diphosphate + 2-Oxobutanoate => 2-(alpha-Hydroxypropyl)thiamine diphosphate. 2-Oxobutanoate + Thiamin diphosphate <=> 2-(alpha-Hydroxypropyl)thiamine diphosphate + CO2 (R10996, EC 1.2.4.4). Catalysed by 2-oxoisovalerate dehydrogenase E1 component subunit alpha: bkdA1 (SO_2339); 2-oxoisovalerate dehydrogenase E1 component subunit beta: bkdA2 (SO_2340).
  2-(alpha-Hydroxypropyl)thiamine diphosphate + Enzyme N6-(lipoyl)lysine <=> Enzyme N6-(S-propyldihydrolipoyl)lysine + Thiamin diphosphate (R10997, EC 1.2.4.4). Catalysed by 2-oxoisovalerate dehydrogenase E1 component subunit alpha: bkdA1; 2-oxoisovalerate dehydrogenase E1 component subunit beta: bkdA2.
  Enzyme N6-(S-propyldihydrolipoyl)lysine => Enzyme N6-(dihydrolipoyl)lysine + Propanoyl-CoA. Propanoyl-CoA + Enzyme N6-(dihydrolipoyl)lysine <=> CoA + Enzyme N6-(S-propyldihydrolipoyl)lysine (R10998, EC 2.3.1.168). Catalysed by 2-oxoisovalerate dehydrogenase E2 component (dihydrolipoyl transacylase): bkdB (SO_2341).
  Enzyme N6-(dihydrolipoyl)lysine => Enzyme N6-(lipoyl)lysine. Enzyme N6-(dihydrolipoyl)lysine + NAD+ <=> Enzyme N6-(lipoyl)lysine + NADH + H+ (R07618, EC 1.8.1.4). Catalysed by dihydrolipoyl dehydrogenase: lpdA (SO_0426).
  Propanoate <=> Propanoyl phosphate. ATP + Propanoate <=> ADP + Propanoyl phosphate (R01353, EC 2.7.2.1). Catalysed by acetate kinase: ackA (SO_2915).
  3-Oxopropanoate <=> beta-Alanine. L-Alanine + 3-Oxopropanoate <=> Pyruvate + beta-Alanine (R00907, EC 2.6.1.18). Catalysed by beta-alanine--pyruvate transaminase: aptA (SO_3497).
  beta-Alanine <=> 3-Oxopropanoate. beta-Alanine + 2-Oxoglutarate <=> 3-Oxopropanoate + L-Glutamate (R00908, EC 2.6.1.19). Catalysed by 4-aminobutyrate aminotransferase / (S)-3-amino-2-methylpropionate transaminase / 5-aminovalerate transaminase: puuE (SO_1276).
  Acetyl-CoA => Malonyl-CoA. ATP + Acetyl-CoA + HCO3- <=> ADP + Orthophosphate + Malonyl-CoA (R00742, EC 6.4.1.2). Catalysed by acetyl-CoA carboxylase biotin carboxyl carrier protein: accB (SO_0511).
  (S)-Methylmalonate semialdehyde => Propanoyl-CoA. (S)-Methylmalonate semialdehyde + CoA + NAD+ <=> Propanoyl-CoA + CO2 + NADH + H+ (R00935, EC 1.2.1.27). Catalysed by malonate-semialdehyde dehydrogenase (acetylating) / methylmalonate-semialdehyde dehydrogenase: ivdB.
  Succinate <=> Succinyl-CoA. ATP + Succinate + CoA <=> ADP + Orthophosphate + Succinyl-CoA (R00405, EC 6.2.1.5). Catalysed by succinyl-CoA synthetase alpha subunit: sucD (SO_1933); succinyl-CoA synthetase beta subunit: sucC (SO_1932).
  Methylglyoxal => Hydroxyacetone. Methylglyoxal + NADPH + H+ <=> Hydroxyacetone + NADP+ (R02528, EC 1.1.1.-). Catalysed by NADP-dependent alcohol dehydrogenase: yqhD (SO_4469).

## Modules complete in this genome
  Methylcitrate cycle (M00982)
